Organism: Eragrostis tef

Inferred computationally, by protein orthology, from the curated rice pathway; names of forms and residue numbers follow that pathway's proteins.

Steps, following the curated links (steps without a link are placed after those that make their inputs):

Step 1: NADPH + L-Lys + alpha-ketoglutarate-----> SACN + H2O + NADP+
Reaction: 2OG [mitochondrial matrix] + L-Lys [mitochondrial matrix] + NADPH [mitochondrial matrix] -> H2O + NADP+ [mitochondrial matrix] + SACN [mitochondrial matrix]
Catalyst: Et_1A_006342 [mitochondrion], saccharopine dehydrogenase (NADP+, L-lysine-forming) activity (EC 1.5.1.8)
Where:
  2OG = 2-oxoglutarate(2-)
  L-Lys = L-lysinium(1+)
  SACN = L-saccharopinate(1-)

Step 2: Saccharopine ---> 2-aminoadipate-6-semialdehyde
Reaction: H2O + SACN [plastid] + NAD+ [plastid stroma] -> 2-aminoadipate-6-semialdehyde [plastid] + L-Glu [plastid stroma] + NADH [plastid stroma]
Catalyst: Homologues of SDH [plastid], saccharopine dehydrogenase (NAD+, L-glutamate-forming) activity (EC 1.5.1.9)
Where:
  2-aminoadipate-6-semialdehyde = allysine
  L-Glu = L-glutamate(1-)
  Homologues of SDH = any of Et_6B_048498, Et_10B_003299, Et_10A_001145, Et_6A_046488

Step 3: 2-aminoadipate-6-semialdehyde + NAD + H2O ---> alpha-aminoadipate + NADH
Reaction: H2O + 2-aminoadipate-6-semialdehyde [mitochondrial matrix] + NAD+ [mitochondrial matrix] -> alpha-aminoadipate [mitochondrial matrix] + NADH [mitochondrial matrix]
Catalyst: Homologues of aminoadipate semialdehyde dehydrogenase [mitochondrial matrix], L-aminoadipate-semialdehyde dehydrogenase [NAD(P)+] activity (EC 1.2.1.31)
Where:
  alpha-aminoadipate = 2-aminoadipic acid
  Homologues of aminoadipate semialdehyde dehydrogenase = any of Et_2B_020307, Et_2A_016217

Step 4: 2-ketoadipate + lipoamide ---> S-glutaryldihydroliopamide + CO2
Reaction: 2-OA + LIPAM -> S-glutaryldihydrolipoamide + CO2
Takes place in: mitochondrial matrix
Catalyst: Homologues of 2-oxoglutarate dehydrogenase E1 component, oxoglutarate dehydrogenase (succinyl-transferring) activity (EC 1.2.4.2)
Where:
  2-OA = 2-oxoadipate(2-)
  LIPAM = lipoamide
  S-glutaryldihydrolipoamide = S(8)-glutaryldihydrolipoamide
  Homologues of 2-oxoglutarate dehydrogenase E1 component = any of Et_5B_043378, Et_5A_040567
Followed by: step 5

Step 5: S-glutaryldihydrolipoamide + succinyl-CoA ----> Glutaryl-CoA + S-succinyldihydrolipoamide
Reaction: S-glutaryldihydrolipoamide + SUCC-CoA -> S-succinyldihydrolipoamide + GL-CoA
Takes place in: mitochondrial matrix
Catalyst: Homologues of 2-oxoglutarate dehydrogenase E2 component, dihydrolipoyllysine-residue succinyltransferase activity (EC 2.3.1.61)
Where:
  SUCC-CoA = succinyl-CoA(5-)
  S-succinyldihydrolipoamide = S(8)-succinyldihydrolipoamide
  GL-CoA = glutaryl-CoA(5-)
  Homologues of 2-oxoglutarate dehydrogenase E2 component = any of Et_7B_053629, Et_7A_050893

Members (11): Et_10A_001145, Et_10B_003299, Et_1A_006342, Et_2A_016217, Et_2B_020307, Et_5A_040567, Et_5B_043378, Et_6A_046488, Et_6B_048498, Et_7A_050893, Et_7B_053629

These steps make up the pathway: Lysine degradation II
Plant Reactome R-ETE-1119365

Parent pathway: Amino acid catabolism